Terpenoid backbone biosynthesis - Spiribacter curvatus
KEGG pathway spiu00900
Organism: Spiribacter curvatus (Prokaryotes > Bacteria > other Gammaproteobacteria > Spiribacter)
Genes are placed on KEGG's reference pathway by orthology. The organism may not use every step.
Class: Metabolism > Metabolism of terpenoids and polyketides

[C5 isoprenoid biosynthesis, non-mevalonate pathway (module M00096, partly present)]
(1) D-Glyceraldehyde 3-phosphate + Pyruvate <=> 1-Deoxy-D-xylulose 5-phosphate. Pyruvate + D-Glyceraldehyde 3-phosphate <=> 1-Deoxy-D-xylulose 5-phosphate + CO2 (R05636, EC 2.2.1.7). Catalysed by 1-deoxy-D-xylulose-5-phosphate synthase: SPICUR_04480.
(2) 1-Deoxy-D-xylulose 5-phosphate => 2-C-Methyl-D-erythritol 4-phosphate. 2-C-Methyl-D-erythritol 4-phosphate + NADP+ <=> 1-Deoxy-D-xylulose 5-phosphate + NADPH + H+ (R05688, EC 1.1.1.267). Catalysed by 1-deoxy-D-xylulose-5-phosphate reductoisomerase: SPICUR_04980.
(3) 2-C-Methyl-D-erythritol 4-phosphate => 4-(Cytidine 5'-diphospho)-2-C-methyl-D-erythritol. 2-C-Methyl-D-erythritol 4-phosphate + CTP <=> 4-(Cytidine 5'-diphospho)-2-C-methyl-D-erythritol + Diphosphate (R05633, EC 2.7.7.60). Catalysed by 2-C-methyl-D-erythritol 4-phosphate cytidylyltransferase: SPICUR_04900.
(4) 4-(Cytidine 5'-diphospho)-2-C-methyl-D-erythritol => 2-Phospho-4-(cytidine 5'-diphospho)-2-C-methyl-D-erythritol. 4-(Cytidine 5'-diphospho)-2-C-methyl-D-erythritol + ATP <=> 2-Phospho-4-(cytidine 5'-diphospho)-2-C-methyl-D-erythritol + ADP (R05634, EC 2.7.1.148). Catalysed by 4-diphosphocytidyl-2-C-methyl-D-erythritol kinase: SPICUR_07870.
(5) 2-Phospho-4-(cytidine 5'-diphospho)-2-C-methyl-D-erythritol => 2-C-Methyl-D-erythritol 2,4-cyclodiphosphate. 2-Phospho-4-(cytidine 5'-diphospho)-2-C-methyl-D-erythritol <=> 2-C-Methyl-D-erythritol 2,4-cyclodiphosphate + CMP (R05637, EC 4.6.1.12). Catalysed by 2-C-methyl-D-erythritol 2,4-cyclodiphosphate synthase: SPICUR_04895.
(6) 2-C-Methyl-D-erythritol 2,4-cyclodiphosphate => 1-Hydroxy-2-methyl-2-butenyl 4-diphosphate. 2-C-Methyl-D-erythritol 2,4-cyclodiphosphate + 2 Reduced ferredoxin <=> 1-Hydroxy-2-methyl-2-butenyl 4-diphosphate + H2O + 2 Oxidized ferredoxin (R08689, EC 1.17.7.1). Catalysed by (E)-4-hydroxy-3-methylbut-2-enyl-diphosphate synthase: SPICUR_04745. Alternatively: 1-Hydroxy-2-methyl-2-butenyl 4-diphosphate + H2O + Oxidized flavodoxin <=> 2-C-Methyl-D-erythritol 2,4-cyclodiphosphate + Reduced flavodoxin (R10859, EC 1.17.7.3). Catalysed by (E)-4-hydroxy-3-methylbut-2-enyl-diphosphate synthase: SPICUR_04745.
(7) 1-Hydroxy-2-methyl-2-butenyl 4-diphosphate => Isopentenyl diphosphate. 1-Hydroxy-2-methyl-2-butenyl 4-diphosphate + 2 Reduced ferredoxin + 2 H+ <=> Isopentenyl diphosphate + 2 Oxidized ferredoxin + H2O (R05884, EC 1.17.7.4). Catalysed by 4-hydroxy-3-methylbut-2-en-1-yl diphosphate reductase: SPICUR_07500.
(8) Isopentenyl diphosphate <=> Dimethylallyl diphosphate. Reaction R01123. No gene is listed for this step.

[C10-C20 isoprenoid biosynthesis, bacteria (module M00364, partly present)]
(1) Dimethylallyl diphosphate + Isopentenyl diphosphate => Geranyl diphosphate. Dimethylallyl diphosphate + Isopentenyl diphosphate <=> Diphosphate + Geranyl diphosphate (R01658, EC 2.5.1.1). Catalysed by farnesyl diphosphate synthase: SPICUR_07310; geranylgeranyl diphosphate synthase, type II: SPICUR_05675.
(2) Geranyl diphosphate + Isopentenyl diphosphate => trans,trans-Farnesyl diphosphate. Geranyl diphosphate + Isopentenyl diphosphate <=> Diphosphate + trans,trans-Farnesyl diphosphate (R02003, EC 2.5.1.10). Catalysed by farnesyl diphosphate synthase: SPICUR_07310; geranylgeranyl diphosphate synthase, type II: SPICUR_05675.
(3) trans,trans-Farnesyl diphosphate + Isopentenyl diphosphate => Geranylgeranyl diphosphate. trans,trans-Farnesyl diphosphate + Isopentenyl diphosphate <=> Diphosphate + Geranylgeranyl diphosphate (R02061, EC 2.5.1.29). Catalysed by geranylgeranyl diphosphate synthase, type II: SPICUR_05675.

[Further reactions]
- Acetyl-CoA <=> Acetoacetyl-CoA. 2 Acetyl-CoA <=> CoA + Acetoacetyl-CoA (R00238, EC 2.3.1.9). Catalysed by acetyl-CoA C-acetyltransferase: SPICUR_02235.
- 1-Hydroxy-2-methyl-2-butenyl 4-diphosphate => Dimethylallyl diphosphate. Dimethylallyl diphosphate + 2 Oxidized ferredoxin + H2O <=> 1-Hydroxy-2-methyl-2-butenyl 4-diphosphate + 2 Reduced ferredoxin + 2 H+ (R08210, EC 1.17.7.4). Catalysed by 4-hydroxy-3-methylbut-2-en-1-yl diphosphate reductase: SPICUR_07500.
- trans,trans-Farnesyl diphosphate => di-trans,poly-cis-Undecaprenyl diphosphate. trans,trans-Farnesyl diphosphate + 8 Isopentenyl diphosphate <=> di-trans,poly-cis-Undecaprenyl diphosphate + 8 Diphosphate (R06447, EC 2.5.1.31). Catalysed by undecaprenyl diphosphate synthase: SPICUR_04990.
- trans,trans-Farnesyl diphosphate => all-trans-Octaprenyl diphosphate. trans,trans-Farnesyl diphosphate + 5 Isopentenyl diphosphate <=> all-trans-Octaprenyl diphosphate + 5 Diphosphate (R09248, EC 2.5.1.90). Catalysed by octaprenyl-diphosphate synthase: SPICUR_07550.
